ecModel_batch_improved (Yeast-Species-GEMs, ec_Lachancea_fermentati_GEM): Reactions with no subsystem (part 1 of 18)
Organism: Lachancea fermentati
3516 reactions and 670 genes.

reaction | equation | compartment | EC | gene rule | PMID
4-aminobenzoate synthase | 4-amino-4-deoxychorismate → 4-aminobenzoate + H+ + pyruvate | cytoplasm | 4.1.3.38 | A0A1G4ME25_LACFM | -
4-aminobenzoate transport | 4-aminobenzoate [cytoplasm] → 4-aminobenzoate [extracellular] | several | - | - | -
4-aminobenzoate transport (reversible) | 4-aminobenzoate [extracellular] → 4-aminobenzoate [cytoplasm] | several | - | - | -
4-aminobenzoate transport | 4-aminobenzoate [cytoplasm] → 4-aminobenzoate [mitochondrion] | several | - | - | -
4-aminobenzoate transport (reversible) | 4-aminobenzoate [mitochondrion] → 4-aminobenzoate [cytoplasm] | several | - | - | -
pyruvate transport | H+ [cytoplasm] + pyruvate [cytoplasm] → H+ [mitochondrion] + pyruvate [mitochondrion] | several | - | A0A1G4M9E9_LACFM and A0A1G4MJ20_LACFM | -
D-lactate/pyruvate antiport | (R)-lactate [cytoplasm] + pyruvate [mitochondrion] → (R)-lactate [mitochondrion] + pyruvate [cytoplasm] | several | - | - | -
D-lactate/pyruvate antiport (reversible) | (R)-lactate [mitochondrion] + pyruvate [cytoplasm] → (R)-lactate [cytoplasm] + pyruvate [mitochondrion] | several | - | - | -
D-lactate transport | (R)-lactate [cytoplasm] + H+ [cytoplasm] → (R)-lactate [mitochondrion] + H+ [mitochondrion] | several | - | - | -
(R)-lactate hydro-lyase | (R)-lactate + H+ → H2O + methylglyoxal | cytoplasm | 4.2.1.130 | A0A1G4MDJ5_LACFM | -
(R)-lactate hydro-lyase (reversible) | H2O + methylglyoxal → (R)-lactate + H+ | cytoplasm | 4.2.1.130 | A0A1G4MDJ5_LACFM | -
D-lactate transport (reversible) | (R)-lactate [cytoplasm] + H+ [cytoplasm] → (R)-lactate [extracellular] + H+ [extracellular] | several | - | A0A1G4M8M2_LACFM or A0A1G4M767_LACFM or A0A1G4MGC8_LACFM | -
D-lactate transport | (R)-lactate [extracellular] + H+ [extracellular] → (R)-lactate [cytoplasm] + H+ [cytoplasm] | several | - | A0A1G4M8M2_LACFM or A0A1G4M767_LACFM or A0A1G4MGC8_LACFM | -
pyruvate:pyruvate acetaldehydetransferase (decarboxylating); (S)-2-acetolactate pyruvate-lyase (carboxylating) | H+ + 2 pyruvate → CO2 + (2S)-2-acetolactate | cytoplasm | 2.2.1.6 | - | -
(R)-2,3-dihydroxy-3-methylbutanoate:NADP+ oxidoreductase (isomerizing) (reversible) | H+ + NADPH + (2S)-2-acetolactate → NADP(+) + (R)-2,3-dihydroxy-3-methylbutanoate | cytoplasm | 1.1.1.383, 1.1.1.86 | - | -
D-arabinose 1-dehydrogenase (NADP) | D-arabinose + NADP(+) → D-arabinono-1,4-lactone + H+ + NADPH | cytoplasm | 1.1.1.117 | A0A1G4MCD9_LACFM | -
D-arabinono-1,4-lactone oxidase | D-arabinono-1,4-lactone + oxygen → dehydro-D-arabinono-1,4-lactone + hydrogen peroxide | cytoplasm | 1.1.3.37 | A0A1G4MH85_LACFM | -
D-arabinono-1,4-lactone oxidase (reversible) | dehydro-D-arabinono-1,4-lactone + hydrogen peroxide → D-arabinono-1,4-lactone + oxygen | cytoplasm | 1.1.3.37 | A0A1G4MH85_LACFM | -
NADP(+) transport | NADP(+) [cytoplasm] → NADP(+) [endoplasmic reticulum] | several | - | - | -
NADP(+) transport (reversible) | NADP(+) [endoplasmic reticulum] → NADP(+) [cytoplasm] | several | - | - | -
NADP(+) transport, cytoplasm-ER membrane | NADP(+) [cytoplasm] → NADP(+) [endoplasmic reticulum membrane] | several | - | - | -
NADP(+) transport, cytoplasm-ER membrane (reversible) | NADP(+) [endoplasmic reticulum membrane] → NADP(+) [cytoplasm] | several | - | - | -
NADP(+) transport, cytoplasm-lipid particle | NADP(+) [cytoplasm] → NADP(+) [lipid particle] | several | - | - | -
NADP(+) transport, cytoplasm-lipid particle (reversible) | NADP(+) [lipid particle] → NADP(+) [cytoplasm] | several | - | - | -
Benzil reductase ((S)-benzoin forming) IRC24 (EC 1.1.1.320) (Increased recombination centers protein 24) | NADP(+) + (S)-benzoin → H+ + NADPH + benzil | cytoplasm | 1.1.1.320 | A0A1G4MAQ8_LACFM | -
Benzil reductase ((S)-benzoin forming) IRC24 (EC 1.1.1.320) (Increased recombination centers protein 24) (reversible) | H+ + NADPH + benzil → NADP(+) + (S)-benzoin | cytoplasm | 1.1.1.320 | A0A1G4MAQ8_LACFM | -
4-Aminobutyraldehyde:NAD+ oxidoreductase | 4-aminobutanal + H2O + NADP(+) → gamma-aminobutyrate + 2 H+ + NADPH | cytoplasm | 1.2.1.3 | A0A1G4M9Y4_LACFM | -
4-aminobutyrate transport | gamma-aminobutyrate [cytoplasm] → gamma-aminobutyrate [mitochondrion] | several | - | - | -
4-aminobutyrate transport (reversible) | gamma-aminobutyrate [mitochondrion] → gamma-aminobutyrate [cytoplasm] | several | - | - | -
4-aminobutanoate:pyruvate aminotransferase | gamma-aminobutyrate + pyruvate → L-alanine + succinic semialdehyde | cytoplasm | 2.6.1.96 | A0A1G4MIY3_LACFM or A0A1G4MAQ4_LACFM or A0A1G4M761_LACFM | -
8-amino-7-oxononanoate synthase | L-alanine + pimeloyl-CoA → 8-amino-7-oxononanoate + CO2 + CoA + 4 H+ | cytoplasm | - | - | -
8-Amino-7-oxononanoate transport (reversible) | 8-amino-7-oxononanoate [cytoplasm] + H+ [cytoplasm] → 8-amino-7-oxononanoate [extracellular] + H+ [extracellular] | several | - | A0A1G4M7B1_LACFM | -
8-Amino-7-oxononanoate transport | 8-amino-7-oxononanoate [extracellular] + H+ [extracellular] → 8-amino-7-oxononanoate [cytoplasm] + H+ [cytoplasm] | several | - | A0A1G4M7B1_LACFM | -
L-Alanine:2-oxoglutarate aminotransferase | 2-oxoglutarate + L-alanine → L-glutamate + pyruvate | cytoplasm | 2.6.1.2 | A0A1G4MK45_LACFM | -
aspartate-glutamate transporter | L-aspartate [mitochondrion] + L-glutamate [cytoplasm] → L-aspartate [cytoplasm] + L-glutamate [mitochondrion] | several | - | A0A1G4MB94_LACFM | -
aspartate-glutamate transporter | L-aspartate [cytoplasm] + L-glutamate [peroxisome] → L-aspartate [peroxisome] + L-glutamate [cytoplasm] | several | - | - | -
aspartate-glutamate transporter (reversible) | L-aspartate [peroxisome] + L-glutamate [cytoplasm] → L-aspartate [cytoplasm] + L-glutamate [peroxisome] | several | - | - | -
aspartate racemase | L-aspartate → D-aspartate | cytoplasm | 5.1.1.13 | A0A1G4MEV2_LACFM | -
L-aspartate transport (reversible) | H+ [cytoplasm] + L-aspartate [cytoplasm] → H+ [extracellular] + L-aspartate [extracellular] | several | - | A0A1G4M8R7_LACFM or A0A1G4M731_LACFM or A0A1G4MGP2_LACFM or A0A1G4MCW1_LACFM or A0A1G4M973_LACFM or A0A1G4MHF7_LACFM or A0A1G4M725_LACFM | -
L-aspartate transport | H+ [extracellular] + L-aspartate [extracellular] → H+ [cytoplasm] + L-aspartate [cytoplasm] | several | - | A0A1G4M8R7_LACFM or A0A1G4M731_LACFM or A0A1G4MGP2_LACFM or A0A1G4MCW1_LACFM or A0A1G4M973_LACFM or A0A1G4MHF7_LACFM or A0A1G4M725_LACFM | -
L-glutamate transport | L-glutamate [cytoplasm] → L-glutamate [mitochondrion] | several | - | A0A1G4MB94_LACFM | -
L-glutamate transport | L-glutamate [cytoplasm] → L-glutamate [nucleus] | several | - | - | -
L-glutamate transport (reversible) | L-glutamate [nucleus] → L-glutamate [cytoplasm] | several | - | - | -
2-aminobutanoate:2-oxoglutarate aminotransferase | 2-oxobutanoate + L-glutamate → 2-oxoglutarate + 2-aminobutanoate | cytoplasm | 2.6.1.42 | - | -
taurine dioxygenase | 2-oxoglutarate + oxygen + taurine → aminoacetaldehyde + CO2 + H+ + succinate + sulphite | cytoplasm | 1.14.11.- | A0A1G4MJ87_LACFM or A0A1G4MJ87_LACFM | -
succinate-fumarate transport | fumarate [mitochondrion] + succinate [cytoplasm] → fumarate [cytoplasm] + succinate [mitochondrion] | several | - | A0A1G4MG52_LACFM | -
formate transport (reversible) | fumarate [cytoplasm] → fumarate [extracellular] | several | - | - | -
formate transport | fumarate [extracellular] → fumarate [cytoplasm] | several | - | - | -
soluble fumarate reductase (No1) | FADH2 + fumarate + 4.2215e-07 prot_A0A1G4MA43 → FAD + succinate | cytoplasm | - | A0A1G4MA43_LACFM | -
succinate transport (reversible) | succinate [cytoplasm] → succinate [extracellular] | several | - | - | -
succinate transport | succinate [extracellular] → succinate [cytoplasm] | several | - | - | -
O-Succinyl-L-homoserine succinate-lyase (deaminating; 2-oxobutanoate-forming) (reversible) | 2-oxobutanoate + ammonium + H+ + succinate → H2O + O-succinyl-L-homoserine | cytoplasm | 2.5.1.48 | A0A1G4MGL6_LACFM or A0A1G4M6A3_LACFM | -
O-Succinyl-L-homoserine succinate-lyase (deaminating; 2-oxobutanoate-forming) | H2O + O-succinyl-L-homoserine → 2-oxobutanoate + ammonium + H+ + succinate | cytoplasm | 2.5.1.48 | A0A1G4MGL6_LACFM or A0A1G4M6A3_LACFM | -
2-oxobutanoate transporter | 2-oxobutanoate [cytoplasm] → 2-oxobutanoate [mitochondrion] | several | - | - | -
2-oxobutanoate transporter (reversible) | 2-oxobutanoate [mitochondrion] → 2-oxobutanoate [cytoplasm] | several | - | - | -
O4-succinyl-L-homoserine:hydrogen sulfide S-(3-amino-3-carboxypropyl)transferase; O-succinyl-L-homoserine succinate-lyase (adding hydrogen sulfide) (reversible) | L-homocysteine + succinate → hydrogen sulfide + O-succinyl-L-homoserine | cytoplasm | 2.5.1.-, 2.5.1.48 | A0A1G4MGL6_LACFM or A0A1G4M6A3_LACFM | -
Hydrogen sulfide oxidation | hydrogen sulfide + 2 oxygen → H+ + sulphate | cytoplasm | - | - | -
Putative sulfate transporter YPR003C | sulphate [cytoplasm] → sulphate [endoplasmic reticulum] | several | - | A0A1G4M874_LACFM | -
Putative sulfate transporter YPR003C (reversible) | sulphate [endoplasmic reticulum] → sulphate [cytoplasm] | several | - | A0A1G4M874_LACFM | -
ion pseudoreaction | 3.04e-05 iron(2+) + 0.00363 potassium + 0.00397 sodium + 0.02 sulphate + 0.00129 chloride + 0.00273 Mn(2+) + 0.000748 Zn(2+) + 0.000217 Ca(2+) + 0.00124254 Mg(2+) + 0.000659 Cu2(+) → ion | cytoplasm | - | - | -
biomass pseudoreaction | 55.3 ATP + 55.3 H2O + lipid + protein + carbohydrate + RNA + DNA + cofactor + ion → 55.3 ADP + biomass + 55.3 H+ + 55.3 phosphate | cytoplasm | - | - | -
O4-succinyl-L-homoserine:hydrogen sulfide S-(3-amino-3-carboxypropyl)transferase; O-succinyl-L-homoserine succinate-lyase (adding hydrogen sulfide) | hydrogen sulfide + O-succinyl-L-homoserine → L-homocysteine + succinate | cytoplasm | 2.5.1.-, 2.5.1.48 | A0A1G4MGL6_LACFM or A0A1G4M6A3_LACFM | -
soluble fumarate reductase (reversible) (No1) | FAD + succinate + 4.2215e-07 prot_A0A1G4MA43 → FADH2 + fumarate | cytoplasm | - | A0A1G4MA43_LACFM | -
fumarate reductase (FMN) (No1) | FMNH2 + fumarate + 4.2215e-07 prot_A0A1G4MA43 → FMN + succinate | cytoplasm | - | A0A1G4MA43_LACFM | -
FMN reductase | FMN + H+ + NADH → FMNH2 + NAD | cytoplasm | 1.5.1.39 | A0A1G4MHM5_LACFM | -
ethylnitronate:oxygen 2-oxidoreductase (nitrite-forming) | FMNH2 + oxygen + Ethylnitronate → acetaldehyde + FMN + 2 H+ + H2O + Nitrite | cytoplasm | 1.13.12.16 | A0A1G4MJ44_LACFM | -
acetaldehyde transport (reversible) | acetaldehyde [cytoplasm] → acetaldehyde [mitochondrion] | several | - | - | -
acetaldehyde transport | acetaldehyde [mitochondrion] → acetaldehyde [cytoplasm] | several | - | - | -
acetaldehyde transport (reversible) | acetaldehyde [cytoplasm] → acetaldehyde [extracellular] | several | - | - | -
acetaldehyde transport | acetaldehyde [extracellular] → acetaldehyde [cytoplasm] | several | - | - | -
ethanolamine-phosphate phosphate-lyase (deaminating;acetaldehyde-forming) (reversible) | acetaldehyde + ammonium + phosphate → H2O + O-phosphoethanolamine | cytoplasm | 4.2.3.2 | - | -
O-phosphoethanolamine transport | H+ [cytoplasm] + O-phosphoethanolamine [cytoplasm] → H+ [endoplasmic reticulum] + O-phosphoethanolamine [endoplasmic reticulum] | several | - | - | -
O-phosphoethanolamine transport (reversible) | H+ [endoplasmic reticulum] + O-phosphoethanolamine [endoplasmic reticulum] → H+ [cytoplasm] + O-phosphoethanolamine [cytoplasm] | several | - | - | -
ethanolamine-phosphate phosphate-lyase (deaminating;acetaldehyde-forming) | H2O + O-phosphoethanolamine → acetaldehyde + ammonium + phosphate | cytoplasm | 4.2.3.2 | - | -
O-Phosphoryl-Ethanolamine transport in via proton symport (reversible) (arm) | H+ + O-phosphoethanolamine → pmet_r_4457_REV | cytoplasm | - | A0A1G4MC97_LACFM or A0A1G4MKF0_LACFM | -
O-Phosphoryl-Ethanolamine transport in via proton symport (reversible) (No1) | 0.00012237 prot_A0A1G4MC97 [cytoplasm] + pmet_r_4457_REV [cytoplasm] → H+ [extracellular] + O-phosphoethanolamine [extracellular] | several | - | A0A1G4MC97_LACFM | -
O-Phosphoryl-Ethanolamine transport in via proton symport (arm) | H+ + O-phosphoethanolamine → pmet_r_4457 | extracellular | - | A0A1G4MC97_LACFM or A0A1G4MKF0_LACFM | -
O-Phosphoryl-Ethanolamine transport in via proton symport (No1) | 0.00012237 prot_A0A1G4MC97 [cytoplasm] + pmet_r_4457 [extracellular] → H+ [cytoplasm] + O-phosphoethanolamine [cytoplasm] | several | - | A0A1G4MC97_LACFM | -
O-Phosphoryl-Ethanolamine transport in via proton symport (No2) | 0.00012237 prot_A0A1G4MKF0 [cytoplasm] + pmet_r_4457 [extracellular] → H+ [cytoplasm] + O-phosphoethanolamine [cytoplasm] | several | - | A0A1G4MKF0_LACFM | -
O-Phosphoryl-Ethanolamine transport in via proton symport (reversible) (No2) | 0.00012237 prot_A0A1G4MKF0 [cytoplasm] + pmet_r_4457_REV [cytoplasm] → H+ [extracellular] + O-phosphoethanolamine [extracellular] | several | - | A0A1G4MKF0_LACFM | -
FMN reductase | FMN + H+ + NADPH → FMNH2 + NADP(+) | cytoplasm | 1.5.1.39 | A0A1G4MHM5_LACFM | -
FMNH2-dependent alkanesulfonate monooxygenase | FMNH2 + oxygen + 2-hydroxyethane-1-sulfonate → FMN + glycolaldehyde + H+ + H2O + sulphite | cytoplasm | 1.14.14.5 | - | -
riboflavin-5-phosphate phosphohydrolase | FMN + H2O → phosphate + riboflavin | cytoplasm | 3.1.3.2 | A0A1G4M750_LACFM or A0A1G4MLA1_LACFM or A0A1G4MD04_LACFM | -
riboflavin transport | riboflavin [cytoplasm] → riboflavin [mitochondrion] | several | - | - | -
riboflavin kinase | ATP + riboflavin → ADP + FMN + H+ | cytoplasm | 2.7.1.26 | A0A1G4MJP2_LACFM | -
fumarate reductase (FMN) (reversible) (No1) | FMN + succinate + 4.2215e-07 prot_A0A1G4MA43 → FMNH2 + fumarate | cytoplasm | - | A0A1G4MA43_LACFM | -
riboflavin-5-phosphate phosphohydrolase (reversible) | phosphate + riboflavin → FMN + H2O | cytoplasm | 3.1.3.2 | A0A1G4M750_LACFM or A0A1G4MLA1_LACFM or A0A1G4MD04_LACFM | -
glycoaldehyde transport | glycolaldehyde [cytoplasm] → glycolaldehyde [mitochondrion] | several | - | - | -
glycoaldehyde transport (reversible) | glycolaldehyde [mitochondrion] → glycolaldehyde [cytoplasm] | several | - | - | -
glycoaldehyde transport (reversible) | glycolaldehyde [cytoplasm] → glycolaldehyde [extracellular] | several | - | - | -
glycoaldehyde transport | glycolaldehyde [extracellular] → glycolaldehyde [cytoplasm] | several | - | - | -
sulfite transport | sulphite [cytoplasm] → sulphite [extracellular] | several | - | A0A1G4M6R2_LACFM | -
sulphite transport | sulphite [cytoplasm] → sulphite [mitochondrion] | several | - | - | -
thiosulfate:cyanide sulfurtranserase (reversible) | H+ + sulphite + thiocyanate → hydrogen cyanide + thiosulfate | mitochondrion | 2.8.1.1, 2.8.1.- | A0A1G4MD85_LACFM | -
thiosulfate:cyanide sulfurtranserase | hydrogen cyanide + thiosulfate → H+ + sulphite + thiocyanate | mitochondrion | 2.8.1.1, 2.8.1.- | A0A1G4MD85_LACFM | -
sulphite transport (reversible) | sulphite [mitochondrion] → sulphite [cytoplasm] | several | - | - | -
thiosulfate transport (reversible) | thiosulfate [mitochondrion] → thiosulfate [cytoplasm] | several | - | - | -
thiosulfate transport | thiosulfate [cytoplasm] → thiosulfate [mitochondrion] | several | - | - | -
thiosulfate:ferricytochrome-c oxidoreductase (reversible) | 2 ferrocytochrome c [mitochondrion] + 2 thiosulfate [cytoplasm] → 2 ferricytochrome c [mitochondrion] + tetrathionate [cytoplasm] | several | 1.8.2.2 | - | -
thiosulfate:ferricytochrome-c oxidoreductase | 2 ferricytochrome c [mitochondrion] + tetrathionate [cytoplasm] → 2 ferrocytochrome c [mitochondrion] + 2 thiosulfate [cytoplasm] | several | 1.8.2.2 | - | -
thiosulfate transport (reversible) | thiosulfate [cytoplasm] → thiosulfate [extracellular] | several | - | - | -
thiosulfate transport | thiosulfate [extracellular] → thiosulfate [cytoplasm] | several | - | - | -
etrathionate transport via diffusion (reversible) | tetrathionate [cytoplasm] → tetrathionate [extracellular] | several | - | - | -
etrathionate transport via diffusion | tetrathionate [extracellular] → tetrathionate [cytoplasm] | several | - | - | -
Pyridoxine:NADP+ 4-oxidoreductase | NADP(+) + pyridoxine → H+ + NADPH + pyridoxal | cytoplasm | 1.1.1.65 | A0A1G4MF20_LACFM | -
pyridoxal kinase | ATP + pyridoxal → ADP + H+ + pyridoxal 5'-phosphate | cytoplasm | - | A0A1G4M9D2_LACFM | -
D-ribose 5-phosphate,D-glyceraldehyde 3-phosphate pyridoxal 5-phosphate-lyase (glutamine-hydrolyzing) (reversible) | H+ + 3 H2O + L-glutamate + phosphate + pyridoxal 5'-phosphate → glyceraldehyde 3-phosphate + L-glutamine + aldehydo-D-ribose 5-phosphate | cytoplasm | 4.3.3.6, 3.5.1.2 | A0A1G4ML04_LACFM | -
D-ribose 5-phosphate,D-glyceraldehyde 3-phosphate pyridoxal 5-phosphate-lyase (glutamine-hydrolyzing) | glyceraldehyde 3-phosphate + L-glutamine + aldehydo-D-ribose 5-phosphate → H+ + 3 H2O + L-glutamate + phosphate + pyridoxal 5'-phosphate | cytoplasm | 4.3.3.6, 3.5.1.2 | A0A1G4ML04_LACFM | -
5-Aminopentanoate:2-oxoglutarate aminotransferase | L-glutamate + 5-oxopentanoate → 2-oxoglutarate + 5-aminopentanoate | cytoplasm | 2.6.1.48 | - | -
2-oxoadipate and 2-oxoglutarate transport | 2-oxoadipic acid [mitochondrion] + 2-oxoglutarate [cytoplasm] → 2-oxoadipic acid [cytoplasm] + 2-oxoglutarate [mitochondrion] | several | - | A0A1G4MHS5_LACFM | -
2-oxoadipate and 2-oxoglutarate transport (reversible) | 2-oxoadipic acid [cytoplasm] + 2-oxoglutarate [mitochondrion] → 2-oxoadipic acid [mitochondrion] + 2-oxoglutarate [cytoplasm] | several | - | A0A1G4MHS5_LACFM | -
AKG transporter, mitochonrial | 2-oxoglutarate [cytoplasm] + citrate [mitochondrion] → 2-oxoglutarate [mitochondrion] + citrate [cytoplasm] | several | - | A0A1G4M6Q1_LACFM | -
oxoglutarate/malate exchange | (S)-malate [cytoplasm] + 2-oxoglutarate [mitochondrion] → (S)-malate [mitochondrion] + 2-oxoglutarate [cytoplasm] | several | - | A0A1G4MHS5_LACFM | -
citrate transport | (S)-malate [mitochondrion] + citrate [cytoplasm] → (S)-malate [cytoplasm] + citrate [mitochondrion] | several | - | A0A1G4ML01_LACFM | -
citrate/malate antiport | (S)-malate [cytoplasm] + citrate [peroxisome] → (S)-malate [peroxisome] + citrate [cytoplasm] | several | - | - | -
malate/oxaloacetate shuttle | (S)-malate [peroxisome] + oxaloacetate [cytoplasm] → (S)-malate [cytoplasm] + oxaloacetate [peroxisome] | several | - | - | -
citrate transport (reversible) | (S)-malate [cytoplasm] + citrate [mitochondrion] → (S)-malate [mitochondrion] + citrate [cytoplasm] | several | - | A0A1G4ML01_LACFM | -
citrate transport | citrate [cytoplasm] + phosphoenolpyruvate [mitochondrion] → citrate [mitochondrion] + phosphoenolpyruvate [cytoplasm] | several | - | A0A1G4ML01_LACFM | -
citrate transport (reversible) | citrate [mitochondrion] + phosphoenolpyruvate [cytoplasm] → citrate [cytoplasm] + phosphoenolpyruvate [mitochondrion] | several | - | A0A1G4ML01_LACFM | -
citrate transport | citrate [cytoplasm] + isocitrate [mitochondrion] → citrate [mitochondrion] + isocitrate [cytoplasm] | several | - | A0A1G4ML01_LACFM | -
citrate transport (reversible) | citrate [mitochondrion] + isocitrate [cytoplasm] → citrate [cytoplasm] + isocitrate [mitochondrion] | several | - | A0A1G4ML01_LACFM | -
citrate/isocitrate antiport | citrate [cytoplasm] + isocitrate [peroxisome] → citrate [peroxisome] + isocitrate [cytoplasm] | several | - | - | -
citrate/isocitrate antiport (reversible) | citrate [peroxisome] + isocitrate [cytoplasm] → citrate [cytoplasm] + isocitrate [peroxisome] | several | - | - | -
AKG transporter, mitochonrial (reversible) | 2-oxoglutarate [mitochondrion] + citrate [cytoplasm] → 2-oxoglutarate [cytoplasm] + citrate [mitochondrion] | several | - | A0A1G4M6Q1_LACFM | -
2-oxoglutarate transport | 2-oxoglutarate [cytoplasm] → 2-oxoglutarate [nucleus] | several | - | - | -
2-oxoglutarate transport (reversible) | 2-oxoglutarate [nucleus] → 2-oxoglutarate [cytoplasm] | several | - | - | -
AKG transporter, peroxisome | 2-oxoglutarate [cytoplasm] → 2-oxoglutarate [peroxisome] | several | - | - | -
AKG transporter, peroxisome (reversible) | 2-oxoglutarate [peroxisome] → 2-oxoglutarate [cytoplasm] | several | - | - | -
alpha-ketoglutarate/malate transporter | (S)-malate [extracellular] + 2-oxoglutarate [cytoplasm] → (S)-malate [cytoplasm] + 2-oxoglutarate [extracellular] | several | - | - | -
alpha-ketoglutarate/malate transporter (reversible) | (S)-malate [cytoplasm] + 2-oxoglutarate [extracellular] → (S)-malate [extracellular] + 2-oxoglutarate [cytoplasm] | several | - | - | -
L-malate transport | (S)-malate [extracellular] → (S)-malate [cytoplasm] | several | - | - | -
L-malate transport (reversible) | (S)-malate [cytoplasm] → (S)-malate [extracellular] | several | - | - | -
malate/oxaloacetate shuttle (reversible) | (S)-malate [cytoplasm] + oxaloacetate [peroxisome] → (S)-malate [peroxisome] + oxaloacetate [cytoplasm] | several | - | - | -
citrate/malate antiport (reversible) | (S)-malate [peroxisome] + citrate [cytoplasm] → (S)-malate [cytoplasm] + citrate [peroxisome] | several | - | - | -
oxaloacetate transport | H+ [cytoplasm] + oxaloacetate [cytoplasm] → H+ [mitochondrion] + oxaloacetate [mitochondrion] | several | - | A0A1G4MKY1_LACFM | -
oxaloacetate transport | oxaloacetate [cytoplasm] → oxaloacetate [extracellular] | several | - | - | -
oxaloacetate transport (reversible) | oxaloacetate [extracellular] → oxaloacetate [cytoplasm] | several | - | - | -
oxaloacetate carboxy-lyase (pyruvate-forming) | H+ + oxaloacetate → CO2 + pyruvate | cytoplasm | 4.1.3.17, 4.1.1.3 | A0A1G4MIA8_LACFM | -
pyruvate transport (reversible) | H+ [cytoplasm] + pyruvate [cytoplasm] → H+ [extracellular] + pyruvate [extracellular] | several | - | A0A1G4M8M2_LACFM or A0A1G4M767_LACFM or A0A1G4MGC8_LACFM | -
pyruvate transport | H+ [extracellular] + pyruvate [extracellular] → H+ [cytoplasm] + pyruvate [cytoplasm] | several | - | A0A1G4M8M2_LACFM or A0A1G4M767_LACFM or A0A1G4MGC8_LACFM | -
4-hydroxy-4-methyl-2-oxoglutarate pyruvate-lyase (pyruvate-forming) (reversible) | 2 pyruvate → 4-hydroxy-4-methyl-2-oxoglutarate | cytoplasm | 4.1.3.17, 4.1.1.3 | A0A1G4MIA8_LACFM | -
4-hydroxy-4-methyl-2-oxoglutarate pyruvate-lyase (pyruvate-forming) | 4-hydroxy-4-methyl-2-oxoglutarate → 2 pyruvate | cytoplasm | 4.1.3.17, 4.1.1.3 | A0A1G4MIA8_LACFM | -
L-Alanine:2-oxoglutarate aminotransferase (reversible) | L-glutamate + pyruvate → 2-oxoglutarate + L-alanine | cytoplasm | 2.6.1.2 | A0A1G4MK45_LACFM | -
beta-alanine:2-oxoglutarate aminotransferase | 2-oxoglutarate + beta-alanine → L-glutamate + 3-oxopropanoate | cytoplasm | 2.6.1.19, 2.6.1.55 | - | -
L-glutamate transport (reversible) | H+ [cytoplasm] + L-glutamate [cytoplasm] → H+ [extracellular] + L-glutamate [extracellular] | several | - | A0A1G4M8R7_LACFM or A0A1G4M731_LACFM or A0A1G4MGP2_LACFM or A0A1G4MCW1_LACFM or A0A1G4M973_LACFM or A0A1G4MHF7_LACFM or A0A1G4M725_LACFM | -
L-glutamate transport | H+ [extracellular] + L-glutamate [extracellular] → H+ [cytoplasm] + L-glutamate [cytoplasm] | several | - | A0A1G4M8R7_LACFM or A0A1G4M731_LACFM or A0A1G4MGP2_LACFM or A0A1G4MCW1_LACFM or A0A1G4M973_LACFM or A0A1G4MHF7_LACFM or A0A1G4M725_LACFM | -
D-ribulose 5-phosphate,D-glyceraldehyde 3-phosphate pyridoxal 5-phosphate-lyase (reversible) | H+ + 3 H2O + L-glutamate + phosphate + pyridoxal 5'-phosphate → D-ribulose 5-phosphate + glyceraldehyde 3-phosphate + L-glutamine | cytoplasm | 4.3.3.6, 3.5.1.2 | A0A1G4MKV8_LACFM | -
D-ribulose 5-phosphate,D-glyceraldehyde 3-phosphate pyridoxal 5-phosphate-lyase | D-ribulose 5-phosphate + glyceraldehyde 3-phosphate + L-glutamine → H+ + 3 H2O + L-glutamate + phosphate + pyridoxal 5'-phosphate | cytoplasm | 4.3.3.6, 3.5.1.2 | A0A1G4MKV8_LACFM | -
beta-alanine:2-oxoglutarate aminotransferase (reversible) | L-glutamate + 3-oxopropanoate → 2-oxoglutarate + beta-alanine | cytoplasm | 2.6.1.19, 2.6.1.55 | - | -
"N6,N6,N6-Trimethyl-L-lysine,2-oxoglutarate:oxygen oxidoreductase (3-hydroxylating)" | 2-oxoglutarate + oxygen + N(6),N(6),N(6)-trimethyl-L-lysine → CO2 + succinate + 3-hydroxy-N(6),N(6),N(6)-trimethyl-L-lysine | cytoplasm | 1.14.11.8 | A0A1G4MFQ1_LACFM | -
N6-acetyl-L-lysine:2-oxoglutarate aminotransferase | 2-oxoglutarate + N(6)-acetyl-L-lysine → L-glutamate + 6-acetamido-2-oxohexanoate | cytoplasm | 2.6.1.65 | - | -
N6-acetyl-L-lysine:2-oxoglutarate aminotransferase (reversible) | L-glutamate + 6-acetamido-2-oxohexanoate → 2-oxoglutarate + N(6)-acetyl-L-lysine | cytoplasm | 2.6.1.65 | - | -
2-oxoglutarate transport (reversible) | 2-oxoglutarate [cytoplasm] → 2-oxoglutarate [extracellular] | several | - | - | -
2-oxoglutarate transport | 2-oxoglutarate [extracellular] → 2-oxoglutarate [cytoplasm] | several | - | - | -
Deaminated glutathione amidase (dGSH amidase) (EC 3.5.1.-) (Nitrilase homolog 1) (reversible) | 2-oxoglutarate + L-cysteinylglycine → H2O + N-(4-oxoglutarate)-L-cysteinylglycine | cytoplasm | 3.5.1.- | A0A1G4MH90_LACFM | -
Deaminated glutathione amidase (dGSH amidase) (EC 3.5.1.-) (Nitrilase homolog 1) | H2O + N-(4-oxoglutarate)-L-cysteinylglycine → 2-oxoglutarate + L-cysteinylglycine | cytoplasm | 3.5.1.- | A0A1G4MH90_LACFM | -
Monoamide of a dicarboxylic acid amidohydrolase (reversible) | 2-oxoglutarate + ammonium → H2O + 2-Oxoglutaramate | cytoplasm | 3.5.1.3 | A0A1G4MER4_LACFM or A0A1G4M8D4_LACFM | -
Monoamide of a dicarboxylic acid amidohydrolase | H2O + 2-Oxoglutaramate → 2-oxoglutarate + ammonium | cytoplasm | 3.5.1.3 | A0A1G4MER4_LACFM or A0A1G4M8D4_LACFM | -
2-aminobutanoate:2-oxoglutarate aminotransferase (reversible) | 2-oxoglutarate + 2-aminobutanoate → 2-oxobutanoate + L-glutamate | cytoplasm | 2.6.1.42 | - | -
2-keto-4-methylthiobutyrate transamination (arm) | 4-methylthio-2-oxobutanoate + L-glutamate → pmet_r_0026 | cytoplasm | - | A0A1G4MJI1_LACFM or A0A1G4MG74_LACFM or A0A1G4M691_LACFM or A0A1G4MI54_LACFM | -
2-keto-4-methylthiobutyrate transamination (No1) | pmet_r_0026 + 2.584e-07 prot_A0A1G4MJI1 → 2-oxoglutarate + L-methionine | cytoplasm | - | A0A1G4MJI1_LACFM | -
phosphoglycerate dehydrogenase (reversible) | 2-oxoglutarate + H+ + NADH → NAD + 2-hydroxyglutarate | cytoplasm | 1.1.1.95 | - | -
phosphoglycerate dehydrogenase | NAD + 2-hydroxyglutarate → 2-oxoglutarate + H+ + NADH | cytoplasm | 1.1.1.95 | - | -
2-Hydroxyglutarate:(acceptor) 2-oxidoreductase (reversible) | 2-oxoglutarate + FADH2 → FAD + H+ + 2-hydroxyglutarate | cytoplasm | 1.1.99.2 | A0A1G4MD98_LACFM | -
seed:rxn00681 | 2-hydroxyglutarate → glyoxylate + 3 H+ + propionyl-CoA | cytoplasm | - | - | -
glyoxylate transport | glyoxylate [cytoplasm] → glyoxylate [extracellular] | several | - | A0A1G4MJG5_LACFM or A0A1G4MDT6_LACFM | -
glyoxylate transport (reversible) | glyoxylate [extracellular] → glyoxylate [cytoplasm] | several | - | A0A1G4MJG5_LACFM or A0A1G4MDT6_LACFM | -
glyoxylate transport | glyoxylate [cytoplasm] → glyoxylate [peroxisome] | several | - | - | -
glyoxylate transport (reversible) | glyoxylate [peroxisome] → glyoxylate [cytoplasm] | several | - | - | -
malate/beta-methylmalate synthase | glyoxylate + H2O + propionyl-CoA → CoA + H+ + (2R,3S)-3-methylmalate | cytoplasm | 2.3.3.- | - | -
(2R,3S)-3-methylmalate:NAD+ oxidoreductase | NAD + (2R,3S)-3-methylmalate → 2-oxobutanoate + CO2 + NADH | cytoplasm | 1.1.1.-, 1.1.1.85 | - | -
Glycolate:NAD+ oxidoreductase (reversible) | glyoxylate + H+ + NADH → NAD + glycolate | cytoplasm | 1.1.1.26 | A0A1G4MH23_LACFM | -
Glycolate:NAD+ oxidoreductase | NAD + glycolate → glyoxylate + H+ + NADH | cytoplasm | 1.1.1.26 | A0A1G4MH23_LACFM | -
3-oxalomalate glyoxylate-lyase (oxaloacetate-forming) (reversible) | glyoxylate + oxaloacetate → 3-oxalomalate(3-) | cytoplasm | 4.1.3.13 | - | -
3-oxalomalate glyoxylate-lyase (oxaloacetate-forming) | 3-oxalomalate(3-) → glyoxylate + oxaloacetate | cytoplasm | 4.1.3.13 | - | -
seed:rxn00681 (reversible) | glyoxylate + 3 H+ + propionyl-CoA → 2-hydroxyglutarate | cytoplasm | - | - | -
2-Hydroxyglutarate:(acceptor) 2-oxidoreductase | FAD + H+ + 2-hydroxyglutarate → 2-oxoglutarate + FADH2 | cytoplasm | 1.1.99.2 | A0A1G4MD98_LACFM | -
5-Aminopentanoate:2-oxoglutarate aminotransferase (reversible) | 2-oxoglutarate + 5-aminopentanoate → L-glutamate + 5-oxopentanoate | cytoplasm | 2.6.1.48 | - | -
glutarate-semialdehyde:NAD+ oxidoreductase | H2O + NAD + 5-oxopentanoate → 2 H+ + NADH + glutarate | cytoplasm | 1.2.1.20 | - | -
"glutarate, 2-oxoglutarate:oxygen oxidoreductase ((S)-2-hydroxyglutarate-forming)" (No1) | 2-oxoglutarate + oxygen + glutarate + 0.00012626 prot_A0A1G4M7P8 → CO2 + succinate + 2-hydroxyglutarate | cytoplasm | - | A0A1G4M7P8_LACFM | -
threo-3-hydroxy-L-aspartate ammonia-lyase (reversible) | ammonium + oxaloacetate → Threo-3-hydroxy-L-aspartate | cytoplasm | 4.3.1.16 | A0A1G4MCP6_LACFM | -
threo-3-hydroxy-L-aspartate ammonia-lyase | Threo-3-hydroxy-L-aspartate → ammonium + oxaloacetate | cytoplasm | 4.3.1.16 | A0A1G4MCP6_LACFM | -
3-Oxalomalate transport via proton symport (reversible) | H+ [cytoplasm] + 3-oxalomalate(3-) [cytoplasm] → H+ [extracellular] + 3-oxalomalate(3-) [extracellular] | several | - | - | -
3-Oxalomalate transport via proton symport | H+ [extracellular] + 3-oxalomalate(3-) [extracellular] → H+ [cytoplasm] + 3-oxalomalate(3-) [cytoplasm] | several | - | - | -
glycolate:oxygen 2-oxidoreductase | oxygen + glycolate → glyoxylate + hydrogen peroxide | cytoplasm | 1.1.3.15 | A0A1G4MDY2_LACFM | -
propionyl-CoA transport | ATP [cytoplasm] + H2O [cytoplasm] + propionyl-CoA [cytoplasm] → ADP [mitochondrion] + H+ [mitochondrion] + phosphate [mitochondrion] + propionyl-CoA [mitochondrion] | several | - | - | -
2-Methyl-3-oxopropanoate:D+ oxidoreductase (CoA-propanoylating) (reversible) | CO2 + NADH + propionyl-CoA → CoA + NAD + 2-methyl-3-oxopropanoate | cytoplasm | 1.1.1.262 | A0A1G4MCA6_LACFM | -
2-Methyl-3-oxopropanoate:D+ oxidoreductase (CoA-propanoylating) | CoA + NAD + 2-methyl-3-oxopropanoate → CO2 + NADH + propionyl-CoA | cytoplasm | 1.1.1.262 | A0A1G4MCA6_LACFM | -
(S)-Methylmalonate semialdehyde:D+ oxidoreductase (CoA-propanoylating) (reversible) | CO2 + NADH + propionyl-CoA → CoA + NAD + (S)-Methylmalonate semialdehyde | cytoplasm | 1.2.1.27 | A0A1G4MCA6_LACFM | -
(S)-Methylmalonate semialdehyde:NAD+ oxidoreductase | H2O + NAD + (S)-Methylmalonate semialdehyde → 2 H+ + NADH + Methylmalonate | cytoplasm | 1.2.1.3 | A0A1G4M9Y4_LACFM | -
(S)-Methylmalonate semialdehyde:NAD+ oxidoreductase (reversible) | 2 H+ + NADH + Methylmalonate → H2O + NAD + (S)-Methylmalonate semialdehyde | cytoplasm | 1.2.1.3 | A0A1G4M9Y4_LACFM | -
(S)-Methylmalonate semialdehyde:D+ oxidoreductase (CoA-propanoylating) | CoA + NAD + (S)-Methylmalonate semialdehyde → CO2 + NADH + propionyl-CoA | cytoplasm | 1.2.1.27 | A0A1G4MCA6_LACFM | -
L-methionine:thioredoxin-disulfide S-oxidoreductase | H2O + L-methionine + TRX1 disulphide → TRX1 + L-methionine (S)-S-oxide | cytoplasm | 1.8.4.11 | A0A1G4MGG5_LACFM | -
hydrogen peroxide reductase (thioredoxin) | hydrogen peroxide + TRX1 → 2 H2O + TRX1 disulphide | cytoplasm | 1.11.1.15 | A0A1G4MFZ4_LACFM and A0A1G4M788_LACFM | -
oxidized thioredoxin transport | TRX1 disulphide [cytoplasm] → TRX1 disulphide [peroxisome] | several | - | - | -
oxidized thioredoxin transport (reversible) | TRX1 disulphide [peroxisome] → TRX1 disulphide [cytoplasm] | several | - | - | -
TRX1 disulphide transport | TRX1 disulphide [cytoplasm] → TRX1 disulphide [nucleus] | several | - | - | -
TRX1 disulphide transport (reversible) | TRX1 disulphide [nucleus] → TRX1 disulphide [cytoplasm] | several | - | - | -
ribonucleoside-triphosphate reductase (ATP) | ATP + TRX1 → dATP + H2O + TRX1 disulphide | cytoplasm | - | A0A1G4M788_LACFM | -
dATP deamination | dATP + H+ + H2O → ammonium + dITP | cytoplasm | - | - | -
Endopolyphosphatase (EC 3.6.1.10) (Deoxyadenosine triphosphate phosphohydrolase) (dATP phosphohydrolase) (EC 3.6.1.-) (Exopolyphosphatase) (EC 3.6.1.11) (Phosphate metabolism protein 5) (No1) | dATP + H2O + 1.8057e-09 prot_A0A1G4MFT3 → dADP + H+ + phosphate | cytoplasm | - | A0A1G4MFT3_LACFM | -
dADP transport | dADP [cytoplasm] → dADP [nucleus] | several | - | - | -
dADP transport (reversible) | dADP [nucleus] → dADP [cytoplasm] | several | - | - | -
dADP deamination | dADP + H+ + H2O → ammonium + dIDP | cytoplasm | - | - | -
deoxyadenylate kinase (reversible) (No1) | ADP + dADP + 3.5476e-07 prot_A0A1G4M7N3 → ATP + dAMP | cytoplasm | - | A0A1G4M7N3_LACFM | -
DNA pseudoreaction | 0.0036 dAMP + 0.0024 dCMP + 0.0024 dGMP + 0.0036 dTMP → DNA | cytoplasm | - | - | -
deoxyadenylate kinase (No1) | ATP + dAMP + 1.1111e-05 prot_A0A1G4M7N3 → ADP + dADP | cytoplasm | - | A0A1G4M7N3_LACFM | -
ribonucleoside-triphosphate reductase (CTP) | CTP + TRX1 → dCTP + H2O + TRX1 disulphide | cytoplasm | - | A0A1G4M788_LACFM | -
ribonucleoside-triphosphate reductase (GTP) | GTP + TRX1 → dGTP + H2O + TRX1 disulphide | cytoplasm | - | A0A1G4M788_LACFM | -
nucleoside-triphosphatase (dGTP) | dGTP + H2O → dGDP + H+ + phosphate | cytoplasm | - | - | -
dGDP transport | dGDP [cytoplasm] → dGDP [nucleus] | several | - | - | -
dGDP transport (reversible) | dGDP [nucleus] → dGDP [cytoplasm] | several | - | - | -
nucleoside-diphosphatase (dGDP) | dGDP + H2O → dGMP + H+ + phosphate | cytoplasm | - | - | -
ribonucleoside-triphosphate reductase (UTP) | UTP + TRX1 → dUTP + H2O + TRX1 disulphide | cytoplasm | - | A0A1G4M788_LACFM | -
reduced thioredoxin transport | TRX1 [cytoplasm] → TRX1 [peroxisome] | several | - | - | -
reduced thioredoxin transport (reversible) | TRX1 [peroxisome] → TRX1 [cytoplasm] | several | - | - | -
L-methionine:thioredoxin-disulfide S-oxidoreductase (reversible) | TRX1 + L-methionine (S)-S-oxide → H2O + L-methionine + TRX1 disulphide | cytoplasm | 1.8.4.11 | A0A1G4MGG5_LACFM | -
L-methionine transport, vacuoluar | L-methionine [cytoplasm] → L-methionine [vacuole] | several | - | - | -
L-methionine transport, vacuoluar (reversible) | L-methionine [vacuole] → L-methionine [cytoplasm] | several | - | - | -
L-methionine transport (reversible) | H+ [cytoplasm] + L-methionine [cytoplasm] → H+ [extracellular] + L-methionine [extracellular] | several | - | A0A1G4M8R7_LACFM or A0A1G4MGP2_LACFM or A0A1G4MAI3_LACFM or A0A1G4MCW1_LACFM or A0A1G4M7X0_LACFM or A0A1G4MHF7_LACFM or A0A1G4M725_LACFM | -
L-methionine transport | H+ [extracellular] + L-methionine [extracellular] → H+ [cytoplasm] + L-methionine [cytoplasm] | several | - | A0A1G4M8R7_LACFM or A0A1G4MGP2_LACFM or A0A1G4MAI3_LACFM or A0A1G4MCW1_LACFM or A0A1G4M7X0_LACFM or A0A1G4MHF7_LACFM or A0A1G4M725_LACFM | -
N-Acyl-Aliphatic-L-Amino Acid Amidohydrolase (reversible) | acetate + L-methionine → H2O + N(alpha)-acetyl-L-methionine | cytoplasm | 3.5.1.14 | - | -
N-Acyl-Aliphatic-L-Amino Acid Amidohydrolase | H2O + N(alpha)-acetyl-L-methionine → acetate + L-methionine | cytoplasm | 3.5.1.14 | - | -
acetate transport | acetate [cytoplasm] → acetate [nucleus] | several | - | - | -
acetate transport (reversible) | acetate [nucleus] → acetate [cytoplasm] | several | - | - | -
Carboxylic ester hydrolases | acetate + H+ + Hydroquinone → H2O + 4-hydroxyphenyl acetate | cytoplasm | 3.1.1.-, 3.1.1.2 | - | -
acetate transport | acetate [cytoplasm] → acetate [endoplasmic reticulum] | several | - | - | -
acetate transport (reversible) | acetate [endoplasmic reticulum] → acetate [cytoplasm] | several | - | - | -
N-Acetylmethionine transport via proton symport (reversible) | H+ [cytoplasm] + N(alpha)-acetyl-L-methionine [cytoplasm] → H+ [extracellular] + N(alpha)-acetyl-L-methionine [extracellular] | several | - | - | -
N-Acetylmethionine transport via proton symport | H+ [extracellular] + N(alpha)-acetyl-L-methionine [extracellular] → H+ [cytoplasm] + N(alpha)-acetyl-L-methionine [cytoplasm] | several | - | - | -
Methionine aminopeptidase 2 (MAP 2) (MetAP 2) (EC 3.4.11.18) (Peptidase M) (reversible) (No1) | L-methionine [vacuole] + L-alanine [vacuole] + 1.177e-05 prot_A0A1G4M8L9 [cytoplasm] → H2O [vacuole] + Met-Ala [vacuole] | several | - | A0A1G4M8L9_LACFM | -
Met-Ala transport via proton symport (cytosol to vacuole) (reversible) | H+ [vacuole] + Met-Ala [vacuole] → H+ [cytoplasm] + Met-Ala [cytoplasm] | several | - | - | -
Met-Ala transport via proton symport (cytosol to vacuole) | H+ [cytoplasm] + Met-Ala [cytoplasm] → H+ [vacuole] + Met-Ala [vacuole] | several | - | - | -
Methionine aminopeptidase 2 (MAP 2) (MetAP 2) (EC 3.4.11.18) (Peptidase M) (No1) | H2O [vacuole] + Met-Ala [vacuole] + 1.177e-05 prot_A0A1G4M8L9 [cytoplasm] → L-methionine [vacuole] + L-alanine [vacuole] | several | - | A0A1G4M8L9_LACFM | -
Vacuolar aminopeptidase 1 (EC 3.4.11.22) (Aminopeptidase yscI) (Leucine aminopeptidase IV) (LAPIV) (Lysosomal aminopeptidase III) (Polypeptidase) (Vacuolar aminopeptidase I) (reversible) | L-alanine + L-glycine → H2O + Ala-Gly | vacuole | 3.4.11.22 | A0A1G4MFB6_LACFM | -
Vacuolar aminopeptidase 1 (EC 3.4.11.22) (Aminopeptidase yscI) (Leucine aminopeptidase IV) (LAPIV) (Lysosomal aminopeptidase III) (Polypeptidase) (Vacuolar aminopeptidase I) | H2O + Ala-Gly → L-alanine + L-glycine | vacuole | 3.4.11.22 | A0A1G4MFB6_LACFM | -
Vacuolar aminopeptidase 1 (EC 3.4.11.22) (Aminopeptidase yscI) (Leucine aminopeptidase IV) (LAPIV) (Lysosomal aminopeptidase III) (Polypeptidase) (Vacuolar aminopeptidase I) (reversible) | L-leucine + L-alanine → H2O + Ala-Leu | vacuole | 3.4.11.22 | A0A1G4MFB6_LACFM | -